Protein modification > lipidation > Cys-linked S-acylation > group-C protein S-acyltransferase activities > protein S-acyltransferase (PAT22)
Chenopodium quinoa, MapMan bin assignment (MapMan store resource 546)

Identifier: 18.3.3.3.3
Parent bin: Protein modification > lipidation > Cys-linked S-acylation > group-C protein S-acyltransferase activities

Genes assigned to this bin (2):
- aur62005856-ra
- aur62032848-ra
